2172545.9 (emmamglass/ProbioticsAndWomensHealth): Streptomycin biosynthesis
Organism: Streptococcus halitosis
6 reactions and 10 genes.
The model file names no subsystems; reactions are grouped by the subsystem or pathway that their identifiers have in BiGG, VMH, KEGG or MetaCyc, so a group may be only a fragment of its pathway.
The model names genes by KEGG entries, such as spv:SPH_0466. These are probably homologs, not this organism's own genes.

1. Dttp:Alpha-D-Glucose-1-Phosphate Thymidylyltransferase, EC 2.7.7.24
   Glucose-1-phosphate + TTP <-> PPi + dTDPglucose  (cytosol)
   Genes: spv:SPH_0466

2. Dtdp-Glucose 4,6-Dehydratase, EC 4.2.1.46
   dTDPglucose -> dTDP-4-oxo-6-deoxy-D-glucose + H2O  (cytosol)
   Genes: sgo:SGO_1011

3. dTDP-4-dehydro-6-deoxy-D-glucose 3,5-epimerase, EC 5.1.3.13
   dTDP-4-oxo-6-deoxy-D-glucose <-> dTDP-4-oxo-L-rhamnose  (cytosol)
   Genes: spx:SPG_0326

4. Dtdp-4-Dehydrorhamnose Reductase, EC 1.1.1.133
   dTDP-4-oxo-L-rhamnose + NADPH + H+ <-> dTDP-rhamnose + NADP  (cytosol)
   Genes: strn:SNAG_1589

5. Myo-Inositol-1(Or 4)-Monophosphatase, EC 3.1.3.25
   Inositol 3-phosphate + H2O -> Phosphate + L-Inositol  (cytosol)
   Genes: stv:V470_03305

6. Hexokinase, EC 2.7.1.1, 2.7.1.2
   ATP + D-Glucose <-> ADP + H+ + D-glucose-6-phosphate  (cytosol)
   Genes: fmo:C4N19_01680 or cbe:Cbei_4565 or sor:SOR_0689 or myl:C3E77_01360 or pph:Ppha_0335